MapMan bin: Amino acid metabolism > biosynthesis > aspartate family
Species: Tarenaya hassleriana
Database: MapMan bin assignment (PLAZA 5.0)
Identifier: 4.1.2
Parent bin: Amino acid metabolism > biosynthesis
Child terms with annotated genes: Amino acid metabolism > biosynthesis > aspartate family > asparagine (8); Amino acid metabolism > biosynthesis > aspartate family > aspartate-derived amino acids (56)

Amino acid metabolism > biosynthesis > aspartate family > asparagine (8):
- THA.LOC104798995
- THA.LOC104810706
- THA.LOC104811223
- THA.LOC104811224
- THA.LOC104818355
- THA.LOC104819300
- THA.LOC104825759
- THA.LOC104826484

Amino acid metabolism > biosynthesis > aspartate family > aspartate-derived amino acids (56):
- THA.LOC104806587
- THA.LOC104802877
- THA.LOC104801908
- THA.LOC104817253
- THA.LOC104802427
- THA.LOC104808469
- THA.LOC104821018
- THA.LOC104815062
- THA.LOC104820786
- THA.LOC104813352
- THA.LOC104802896
- THA.LOC104821520
- THA.LOC104808566
- THA.LOC104820011
- THA.LOC104818184
- THA.LOC104827170
- THA.LOC104815342
- THA.LOC104821218
- THA.LOC104817406
- THA.LOC104820013
- THA.LOC104803049
- THA.LOC104799927
- THA.LOC104802252
- THA.LOC104800334
- THA.LOC104823779
- THA.LOC104807352
- THA.LOC104824031
- THA.LOC104824123
- THA.LOC104825700
- THA.LOC104826506
- THA.LOC104826060
- THA.LOC104804380
- THA.LOC104809041
- THA.LOC104825579
- THA.LOC104824410
- THA.LOC104808724
- THA.LOC104805088
- THA.LOC104826181
- THA.LOC104800239
- THA.LOC104807405
- THA.LOC104825376
- THA.LOC104827256
- THA.LOC104807195
- THA.LOC104816769
- THA.LOC104812709
- THA.LOC104801992
- THA.LOC104807783
- THA.LOC104799162
- THA.LOC104798381
- THA.LOC104812911
- THA.LOC104802959
- THA.LOC104804817
- THA.LOC104816925
- THA.LOC104823038
- THA.LOC104819635
- THA.LOC104805775
